Polypeptide chain elongation in Flavobacterium psychrotolerans

Class: Protein biosynthesis. Proteins placed by automatic annotation (unreviewed entries).

Other members. Genes: efp (DB895_05010, A0A2U1JMQ5)
